L-phenylalanine biosynthesis in Pseudomonas multiresinivorans

Class: Amino-acid biosynthesis. Proteins placed by automatic annotation (unreviewed entries).

Sub-pathway: phenylpyruvate from prephenate
Step 1 of 1: prephenate dehydratase (EC 4.2.1.51); chorismate mutase (EC 5.4.99.5). Genes: pheA (G4G71_21685, A0A7Z3GRQ0)
  prephenate + H(+) = 3-phenylpyruvate + CO2 + H2O [RHEA:21648]
  chorismate = prephenate [RHEA:13897]
